Organism: Halorhodospira halophila SL1. Proteins placed by automatic annotation (unreviewed entries).

Other members. Genes: Hhal_2203 (A1WZ55)

Pathway: poly-(R)-3-hydroxybutanoate biosynthesis (biopolymer metabolism) in Halorhodospira halophila SL1.
